Clusters of the STRING functional association network
Organism: Gossypium raimondii

Mostly uncharacterized, incl. Coiled-coil domain-containing protein SCD2-like, and Protein localization to cell cortex: A0A0D2MET2, A0A0D2MTA5, A0A0D2N6J0, A0A0D2NBN6, A0A0D2P2X6, A0A0D2PP90, A0A0D2PQP1, A0A0D2PTZ2, A0A0D2PZS0, A0A0D2Q822, A0A0D2Q8E6, A0A0D2QCU9, A0A0D2QE38, A0A0D2QHW2, A0A0D2QTG2, A0A0D2R0G7, A0A0D2R6S7, A0A0D2R790, A0A0D2R8M7, A0A0D2RBC0, A0A0D2REX9, A0A0D2RHK8, A0A0D2RRM8, A0A0D2RWA7, A0A0D2RXC3, A0A0D2S7S6, A0A0D2SBQ1, A0A0D2SPB0, A0A0D2T0Y8, A0A0D2T5V6, A0A0D2T9V1, A0A0D2TFZ6, A0A0D2TU70, A0A0D2U7S7, A0A0D2UA65, A0A0D2UFZ4, A0A0D2UUD2, A0A0D2V9I5, A0A0D2VB46
Mostly uncharacterized, incl. Coiled-coil domain-containing protein SCD2-like, and Protein localization to cell cortex: A0A0D2MTA5, A0A0D2N6J0, A0A0D2NBN6, A0A0D2P2X6, A0A0D2PQP1, A0A0D2PTZ2, A0A0D2PZS0, A0A0D2Q822, A0A0D2Q8E6, A0A0D2QCU9, A0A0D2QE38, A0A0D2QHW2, A0A0D2QTG2, A0A0D2R0G7, A0A0D2R6S7, A0A0D2R790, A0A0D2RBC0, A0A0D2REX9, A0A0D2RHK8, A0A0D2RRM8, A0A0D2RWA7, A0A0D2RXC3, A0A0D2SBQ1, A0A0D2SPB0, A0A0D2T0Y8, A0A0D2T5V6, A0A0D2T9V1, A0A0D2TFZ6, A0A0D2TU70, A0A0D2U7S7, A0A0D2UA65, A0A0D2UFZ4, A0A0D2UUD2, A0A0D2V9I5
Mostly uncharacterized, incl. Protein localization to cell cortex, and GTPase activation: A0A0D2MTA5, A0A0D2NBN6, A0A0D2PQP1, A0A0D2PZS0, A0A0D2Q822, A0A0D2Q8E6, A0A0D2QCU9, A0A0D2QE38, A0A0D2QHW2, A0A0D2R0G7, A0A0D2R6S7, A0A0D2RBC0, A0A0D2REX9, A0A0D2RHK8, A0A0D2RRM8, A0A0D2RWA7, A0A0D2RXC3, A0A0D2SBQ1, A0A0D2TFZ6, A0A0D2TU70, A0A0D2U7S7, A0A0D2UFZ4, A0A0D2V9I5
Mixed, incl. Dynamin GTPase effector domain, and Domain in Tre-2, BUB2p, and Cdc16p. Probable Rab-GAPs.: A0A0D2MTA5, A0A0D2NBN6, A0A0D2PZS0, A0A0D2Q8E6, A0A0D2QCU9, A0A0D2QE38, A0A0D2QHW2, A0A0D2R6S7, A0A0D2RBC0, A0A0D2REX9, A0A0D2RRM8, A0A0D2RXC3, A0A0D2SBQ1, A0A0D2TFZ6, A0A0D2U7S7, A0A0D2UFZ4, A0A0D2V9I5
Mixed, incl. Dynamin GTPase effector domain, and GTPase activation: A0A0D2MTA5, A0A0D2QCU9, A0A0D2QE38, A0A0D2RBC0, A0A0D2REX9, A0A0D2RRM8
Mixed, incl. DNA repair REX1-B, and Protein localization to cell cortex: A0A0D2R6S7, A0A0D2RXC3, A0A0D2TFZ6, A0A0D2U7S7, A0A0D2UFZ4
Mixed, incl. Coiled-coil domain-containing protein SCD2-like, and BAG-associated GRAM protein 1-like: A0A0D2N6J0, A0A0D2P2X6, A0A0D2QTG2, A0A0D2R790, A0A0D2SPB0, A0A0D2T0Y8, A0A0D2T5V6, A0A0D2T9V1, A0A0D2UA65, A0A0D2UUD2
Mixed, incl. BAG-associated GRAM protein 1-like, and Coiled-coil domain-containing protein SCD2-like: A0A0D2N6J0, A0A0D2QTG2, A0A0D2R790, A0A0D2T5V6, A0A0D2UUD2
Nuclear-transcribed mRNA catabolic process, nonsense-mediated decay, and Acinus, RNA recognition motif: A0A0D2MJ69, A0A0D2N5Y5, A0A0D2N947, A0A0D2NG33, A0A0D2NR89, A0A0D2NRB1, A0A0D2NWG1, A0A0D2P3A6, A0A0D2PW91, A0A0D2QD31, A0A0D2QKY5, A0A0D2QYU2, A0A0D2R0E2, A0A0D2R7F3, A0A0D2RQT5, A0A0D2S983, A0A0D2SA62, A0A0D2SNW1, A0A0D2SWR4, A0A0D2T090, A0A0D2T3U9, A0A0D2T6B0, A0A0D2T6G3, A0A0D2T6H6, A0A0D2TLE9, A0A0D2TUS1, A0A0D2TWP5, A0A0D2U700, B456_N021100, A0A0D2UHK5, A0A0D2UI09, A0A0D2UXZ0, A0A0D2VCY0, A0A0D2VD68, A0A0D2VII4, B456_N021200
Mixed, incl. Transcription initiation from RNA polymerase III promoter, and NusB/RsmB/TIM44: A0A0D2MRG8, A0A0D2N6Q8, A0A0D2P1Z8, A0A0D2P305, A0A0D2QQF3, A0A0D2QWQ1, A0A0D2QXK6, A0A0D2REU7, A0A0D2RUZ5, A0A0D2S0K7, A0A0D2S8A9, A0A0D2SXV2, A0A0D2UNM2
Mixed, incl. Uncharacterized GPI-anchored protein At1g61900-lke, and SCAR/WAVE family: A0A0D2MRG8, A0A0D2P1Z8, A0A0D2S0K7, A0A0D2S8A9, A0A0D2UNM2
Mixed, incl. Exon-exon junction complex, and Acinus, RNA recognition motif: A0A0D2MJ69, A0A0D2NG33, A0A0D2NRB1, A0A0D2QD31, A0A0D2QKY5, A0A0D2QYU2, A0A0D2R0E2, A0A0D2S983, A0A0D2SA62, A0A0D2SNW1, A0A0D2T3U9, A0A0D2T6B0, A0A0D2T6G3, A0A0D2T6H6, A0A0D2TLE9, A0A0D2TUS1, A0A0D2TWP5, A0A0D2U700, B456_N021100, A0A0D2VD68, B456_N021200
Mixed, incl. DNA/RNA-binding repeats in PUR-alpha/beta/gamma and in hypothetical proteins from spirochetes and the Bacteroides-Cytophaga-Flexibacter bacteria., and Protein PSK SIMULATOR: A0A0D2NDM0, A0A0D2PJT0, A0A0D2RDP5, A0A0D2RNA3, A0A0D2U7U6, A0A0D2USM3
Mixed, incl. Hs1pro-1 N-terminus, and Calcium sensing receptor, plant: A0A0D2MSB7, A0A0D2Q1E9, A0A0D2Q1I4, A0A0D2Q5E2, A0A0D2QFL9, A0A0D2QTR9, A0A0D2RB24, A0A0D2RLL2, A0A0D2RN95, A0A0D2RQV2, A0A0D2RVL4, A0A0D2S0K1, A0A0D2S7X2, A0A0D2SEP8, A0A0D2SIP5, A0A0D2T7H7, A0A0D2T7U0, A0A0D2TMN0, A0A0D2TR80, A0A0D2TVF8, A0A0D2U9U1, A0A0D2UYY7, A0A0D2V3Z4, A0A0D2V813, A0A0D2VCZ0
Mixed, incl. Hs1pro-1 N-terminus, and Calcium sensing receptor, plant: A0A0D2Q1I4, A0A0D2QFL9, A0A0D2RQV2, A0A0D2S0K1, A0A0D2T7H7, A0A0D2T7U0, A0A0D2TMN0, A0A0D2TR80, A0A0D2TVF8, A0A0D2UYY7, A0A0D2V3Z4, A0A0D2V813
Mixed, incl. Hs1pro-1 N-terminus, and Protein of unknown function DUF936, plant: A0A0D2RQV2, A0A0D2T7U0, A0A0D2TMN0, A0A0D2V3Z4, A0A0D2V813
Exon-exon junction complex, and ISG15 antiviral mechanism: A0A0D2NG33, A0A0D2NRB1, A0A0D2QD31, A0A0D2QKY5, A0A0D2QYU2, A0A0D2R0E2, A0A0D2SA62, A0A0D2SNW1, A0A0D2T6B0, A0A0D2T6G3, A0A0D2T6H6, A0A0D2TLE9, A0A0D2TWP5, A0A0D2U700, B456_N021200
Mixed, incl. Regulation of cell-cell adhesion, and PH domain containing protein Boi1/Boi2-like: A0A0D2MSB7, A0A0D2Q1E9, A0A0D2Q5E2, A0A0D2QTR9, A0A0D2RLL2, A0A0D2RN95, A0A0D2RVL4, A0A0D2SIP5, A0A0D2U9U1, A0A0D2VCZ0
Mixed, incl. Chloroplast accumulation movement, and Chk1/Chk2(Cds1) mediated inactivation of Cyclin B:Cdk1 complex: A0A0D2Q1E9, A0A0D2Q5E2, A0A0D2RN95, A0A0D2SIP5, A0A0D2U9U1
Mago nashi protein, and RNA-binding motif protein 8: A0A0D2NRB1, A0A0D2QYU2, A0A0D2T6B0, A0A0D2T6G3, A0A0D2T6H6, A0A0D2TLE9
Mostly uncharacterized, incl. Tify domain binding domain, and CW-type Zinc Finger: A0A0D2NNY1, A0A0D2NRY3, A0A0D2NXJ2, A0A0D2PHE7, A0A0D2PI79, A0A0D2PRL4, A0A0D2Q0K8, A0A0D2Q6W8, A0A0D2Q7L8, A0A0D2QKM2, A0A0D2QNX6, A0A0D2QUD0, A0A0D2R257, A0A0D2R6Q2, A0A0D2R906, A0A0D2RQ95, A0A0D2RU64, A0A0D2S8R4, A0A0D2SAV5, A0A0D2SHL8, A0A0D2SJ69, A0A0D2SMG4, A0A0D2SRV6, A0A0D2SVM2, A0A0D2T0B3, A0A0D2TEJ3, A0A0D2TEX6, A0A0D2TPQ3, A0A0D2TTS5, A0A0D2U321, A0A0D2U8C9, A0A0D2U8M3, A0A0D2U9K7, A0A0D2U9X6, A0A0D2UGM0, A0A0D2UN96, A0A0D2UT77, A0A0D2V301, A0A0D2VHV1, A0A0D2VIE4, A0A0D2VJE5, A0A0D2W424
Mostly uncharacterized, incl. CW-type Zinc Finger, and Nuclear membrane organization: A0A0D2NNY1, A0A0D2NRY3, A0A0D2NXJ2, A0A0D2PHE7, A0A0D2PRL4, A0A0D2Q0K8, A0A0D2Q7L8, A0A0D2QKM2, A0A0D2QNX6, A0A0D2QUD0, A0A0D2R257, A0A0D2R6Q2, A0A0D2R906, A0A0D2RQ95, A0A0D2RU64, A0A0D2S8R4, A0A0D2SAV5, A0A0D2SHL8, A0A0D2SJ69, A0A0D2SMG4, A0A0D2SRV6, A0A0D2SVM2, A0A0D2T0B3, A0A0D2TEJ3, A0A0D2TEX6, A0A0D2TPQ3, A0A0D2TTS5, A0A0D2U8M3, A0A0D2U9X6, A0A0D2UGM0, A0A0D2UN96, A0A0D2UT77, A0A0D2V301, A0A0D2VHV1, A0A0D2VIE4, A0A0D2VJE5, A0A0D2W424
Mixed, incl. HIRA-interacting protein 3, and Nuclear membrane organization: A0A0D2NNY1, A0A0D2NXJ2, A0A0D2PHE7, A0A0D2PRL4, A0A0D2QKM2, A0A0D2R257, A0A0D2R906, A0A0D2RU64, A0A0D2S8R4, A0A0D2SAV5, A0A0D2SHL8, A0A0D2TEJ3, A0A0D2TEX6, A0A0D2U8M3, A0A0D2U9X6, A0A0D2UN96, A0A0D2UT77
Mixed, incl. PHD finger protein 12, and mRNA cap binding complex: A0A0D2NXJ2, A0A0D2PHE7, A0A0D2PRL4, A0A0D2QKM2, A0A0D2R257, A0A0D2R906, A0A0D2RU64, A0A0D2S8R4, A0A0D2SAV5, A0A0D2SHL8, A0A0D2TEJ3, A0A0D2U9X6
Nuclear membrane organization, and BAG family molecular chaperone regulator 5/6/7/8: A0A0D2PRL4, A0A0D2R906, A0A0D2RU64, A0A0D2SAV5, A0A0D2U9X6
Mixed, incl. CW-type Zinc Finger, and Negative regulation of DNA endoreduplication: A0A0D2NRY3, A0A0D2Q0K8, A0A0D2QNX6, A0A0D2QUD0, A0A0D2R6Q2, A0A0D2RQ95, A0A0D2SJ69, A0A0D2SMG4, A0A0D2SRV6, A0A0D2SVM2, A0A0D2T0B3, A0A0D2TPQ3, A0A0D2TTS5, A0A0D2V301, A0A0D2VIE4, A0A0D2VJE5, A0A0D2W424
Mixed, incl. CW-type Zinc Finger, and Calmodulin binding protein PICBP-like: A0A0D2NRY3, A0A0D2Q0K8, A0A0D2QUD0, A0A0D2R6Q2, A0A0D2RQ95, A0A0D2SMG4, A0A0D2SRV6, A0A0D2SVM2, A0A0D2V301, A0A0D2VJE5
Mixed, incl. Tudor domain, and WHIM1 domain: A0A0D2Q0K8, A0A0D2QUD0, A0A0D2RQ95, A0A0D2SMG4, A0A0D2VJE5
Mixed, incl. rDNA protrusion, and SAM-dependent methyltransferase DRM: A0A0D2M1R3, A0A0D2PNX5, A0A0D2QGM2, A0A0D2QIL9, A0A0D2QLU1, A0A0D2QSC4, A0A0D2R8J7, A0A0D2RN61, A0A0D2RUI3, A0A0D2S2B3, A0A0D2SD86, A0A0D2TA82, A0A0D2TFZ4, A0A0D2TIP0, A0A0D2TZ08, A0A0D2U5L6, A0A0D2UMC1, A0A0D2VVL3
Mixed, incl. KIX domain, and Protein of unknown function DUF639: A0A0D2QGM2, A0A0D2QLU1, A0A0D2TA82, A0A0D2TIP0, A0A0D2U5L6, A0A0D2UMC1, A0A0D2VVL3
Mixed, incl. Hpc2-related domain, and SAM-dependent methyltransferase DRM: A0A0D2M1R3, A0A0D2PNX5, A0A0D2QIL9, A0A0D2QSC4, A0A0D2R8J7, A0A0D2S2B3, A0A0D2SD86, A0A0D2TZ08
Mixed, incl. F-box protein SKIP8-like, and PRC-barrel-like superfamily: A0A0D2N3X3, A0A0D2N630, A0A0D2NKR0, A0A0D2QUY7, A0A0D2QY59, A0A0D2R5E6, A0A0D2RIS7, A0A0D2RLU5, A0A0D2S1V5, A0A0D2T736, A0A0D2TAX6, A0A0D2TEX2, A0A0D2UXP6, A0A0D2UXS5, A0A0D2V3H7
Mixed, incl. Putative RNA methyltransferase, and 1,3-beta-D-glucan synthase activity: A0A0D2N3X3, A0A0D2NKR0, A0A0D2QUY7, A0A0D2QY59, A0A0D2R5E6, A0A0D2S1V5, A0A0D2TAX6, A0A0D2TEX2, A0A0D2UXP6, A0A0D2V3H7
Mixed, incl. Putative RNA methyltransferase, and 1,3-beta-D-glucan synthase activity: A0A0D2QUY7, A0A0D2R5E6, A0A0D2S1V5, A0A0D2TAX6, A0A0D2V3H7
Mixed, incl. QWRF family, and Tensin phosphatase, C2 domain: A0A0D2M3S8, A0A0D2Q5H0, A0A0D2QM38, A0A0D2R780, A0A0D2RIF8, A0A0D2S2D6, A0A0D2S5R1, A0A0D2S8I9, A0A0D2SUX0, A0A0D2TI26, A0A0D2U4W3, A0A0D2U6M7, A0A0D2U811, A0A0D2UVG0, A0A0D2W2Z6
Mixed, incl. Acinus, RNA recognition motif, and HDACs deacetylate histones: A0A0D2NG33, A0A0D2QD31, A0A0D2QKY5, A0A0D2SA62, B456_N021200
Mixed, incl. QWRF family, and Formation of the cornified envelope: A0A0D2M3S8, A0A0D2S8I9, A0A0D2TI26, A0A0D2U4W3, A0A0D2U6M7, A0A0D2W2Z6
Chk1/Chk2(Cds1) mediated inactivation of Cyclin B:Cdk1 complex, and Tensin phosphatase, C2 domain: A0A0D2Q5H0, A0A0D2QM38, A0A0D2R780, A0A0D2S2D6, A0A0D2U811
Mixed, incl. Nucleotide-sugar transporter, and Domain of unknown function DUF3752: A0A0D2M0R5, A0A0D2N5F8, A0A0D2PN39, A0A0D2PRQ2, A0A0D2PSP9, A0A0D2R5H6, A0A0D2RB41, A0A0D2RCG9, A0A0D2RT04, A0A0D2RV61, A0A0D2S7N8, A0A0D2SBL9, A0A0D2SSI4, A0A0D2T7R1, A0A0D2TRJ8, A0A0D2TT64, A0A0D2V955, B456_N006000, A0A0D2W4Z0
Mixed, incl. Domain of unknown function DUF3752, and DNA repair REX1-B: A0A0D2N5F8, A0A0D2PN39, A0A0D2PSP9, A0A0D2RB41, A0A0D2RT04, A0A0D2SBL9, A0A0D2T7R1, A0A0D2TRJ8, A0A0D2V955, B456_N006000
